A KEGG organism pathway
Organism: Paraburkholderia terrae (Prokaryotes > Bacteria > Betaproteobacteria > Paraburkholderia)
Derived from the reference map by orthology, which does not show that the pathway is active here.

## Reactions
* Feruloyl-CoA => 4-Hydroxy-3-methoxyphenyl-beta-hydroxypropanoyl-CoA. Feruloyl-CoA + H2O <=> 4-Hydroxy-3-methoxyphenyl-beta-hydroxypropanoyl-CoA (R05772, EC 4.1.2.61). Catalysed by feruloyl-CoA hydratase/lyase: C2L65_07690.
* 4-Hydroxy-3-methoxyphenyl-beta-hydroxypropanoyl-CoA <=> 4-Hydroxy-3-methoxy-benzaldehyde + Acetyl-CoA (R05773, EC 4.1.2.61). Catalysed by feruloyl-CoA hydratase/lyase: C2L65_07690.

## Compounds on the reference map, across all species
Acetyl-CoA; Phosphoenolpyruvate; L-Tryptophan; L-Phenylalanine; Malonyl-CoA; Anthranilate; Benzoate; Cholesterol; p-Coumaroyl-CoA; Chorismate; Prephenate; Caffeoyl-CoA; Feruloyl-CoA; trans-Cinnamate; Shikimate; 2-Methylpropanoyl-CoA; Squalene; 4-Hydroxy-3-methoxy-benzaldehyde; Salicylate; (S)-2,3-Epoxysqualene; Caffeate; Ferulate; Ephedrine; Camptothecin; (+)-(1S,2S)-Pseudoephedrine; N-Methylanthranilate; 3-alpha(S)-Strictosidine; (R)-2-Methylimino-1-phenylpropan-1-ol; N-Acetylanthranilate; Cinchonine; Solanidine; Capsaicin; 4-Hydroxy-3-methoxyphenyl-beta-hydroxypropanoyl-CoA; D-Cathine; Cathinone; Euphol; Hopane-29-acetate; Azadirachtin A; Cucurbitacin B; Cucurbitacin C; Cucurbitacin D; Cucurbitacin E; Cucurbitacin I; Acronycine; Dictamnine; Melicopicine; Peganine; Rutacridone; Skimmianine; Solanine; Tomatidine; Tomatine; Cinchonidine; N-Methylanthraniloyl-CoA; 1,3-Dihydroxy-N-methylacridone; Vanillylamine; 4-Hydroxy-2-quinolone; (-)-Norephedrine; Platydesmine; Pumiloside; Strictosamide; Deoxypumiloside; Cinchoninone; Cinchonamine; Corynantheal; Pyruvophenone; 8-Methyl-6-nonenoic acid; Cucurbitadienol; 11-Oxocucurbitadienol; (6E)-8-Methylnon-6-enoyl-CoA; 19-Hydroxycucurbitadienol; 19,25-Dihydroxycucurbitadienol; Deacetylcucurbitacin C; 11-Carbonyl-20beta-hydroxycucurbitadienol; 11-Carbonyl-2beta,20beta-dihydroxycucurbitadienol; 22-Hydroxycholesterol; 22,26-Dihydroxycholesterol; 16alpha,22,26-Trihydroxycholesterol

Name of this pathway: Biosynthesis of various alkaloids - Paraburkholderia terrae
KEGG pathway pter00996
Class: Metabolism > Biosynthesis of other secondary metabolites

## Related pathways
* Glycolysis / Gluconeogenesis; Steroid biosynthesis; Phenylalanine, tyrosine and tryptophan biosynthesis
